Glycine, serine and threonine metabolism - Naasia aerilata
KEGG pathway naei00260
Organism: Naasia aerilata (Prokaryotes > Bacteria > Actinomycetota > Naasia)
Genes are placed on KEGG's reference pathway by orthology. The organism may not use every step.
Only part of this genome's gene assignments is listed here.
Class: Metabolism > Amino acid metabolism

Serine is derived from 3-phospho-D-glycerate, an intermediate of glycolysis, and glycine is derived from serine. Threonine is an essential amino acid, which animals cannot synthesize. In bacteria and plants, threonine is derived from aspartate.

Threonine biosynthesis, aspartate => homoserine => threonine (module M00018, partly present):
Step 1: L-Aspartate => 4-Phospho-L-aspartate. Reaction R00480.
Step 2: 4-Phospho-L-aspartate => L-Aspartate 4-semialdehyde. L-Aspartate 4-semialdehyde + Orthophosphate + NADP+ <=> 4-Phospho-L-aspartate + NADPH + H+ (R02291, EC 1.2.1.11). Catalysed by aspartate-semialdehyde dehydrogenase: asd (GCM126_16550).
Step 3: L-Aspartate 4-semialdehyde <=> L-Homoserine. Reaction R01773 or R01775.
Step 4: L-Homoserine => O-Phospho-L-homoserine. ATP + L-Homoserine <=> ADP + O-Phospho-L-homoserine (R01771, EC 2.7.1.39). Catalysed by homoserine kinase: thrB (GCM126_01340).
Step 5: O-Phospho-L-homoserine => L-Threonine. O-Phospho-L-homoserine + H2O <=> L-Threonine + Orthophosphate (R01466, EC 4.2.3.1). Catalysed by threonine synthase: GCM126_01360.

Glycine cleavage system (module M00621, partly present):
Step 1: Glycine + Lipoylprotein => [Protein]-S8-aminomethyldihydrolipoyllysine + CO2. Reaction R03425.
Step 2: [Protein]-S8-aminomethyldihydrolipoyllysine + Tetrahydrofolate <=> Dihydrolipoylprotein + 5,10-Methylenetetrahydrofolate + Ammonia (R04125, EC 2.1.2.10). Catalysed by glycine cleavage system T protein (aminomethyltransferase): gcvT_1 (GCM126_05280).
Step 3: Dihydrolipoylprotein => Lipoylprotein. Dihydrolipoylprotein + NAD+ <=> Lipoylprotein + NADH + H+ (R03815, EC 1.8.1.4). Catalysed by dihydrolipoyl dehydrogenase: pdhD (GCM126_27170).
Step 4: From the substrate of step 2: Glycine + Tetrahydrofolate => Ammonia + 5,10-Methylenetetrahydrofolate. Glycine + Tetrahydrofolate + NAD+ <=> 5,10-Methylenetetrahydrofolate + Ammonia + CO2 + NADH + H+ (R01221, EC 1.4.1.27). Catalysed by dihydrolipoyl dehydrogenase: pdhD; glycine cleavage system T protein (aminomethyltransferase): gcvT_1; glycine cleavage system H protein: gcvH (GCM126_05270).

Further reactions:
- L-Serine + L-Homocysteine => L-Cystathionine. L-Serine + L-Homocysteine <=> L-Cystathionine + H2O (R01290, EC 4.2.1.22). Catalysed by cystathionine beta-synthase: GCM126_16150.
- L-Serine => L-Cysteine. L-Serine + Hydrogen sulfide <=> L-Cysteine + H2O (R00891, EC 4.2.1.22). Catalysed by cystathionine beta-synthase: GCM126_16150.
- L-Serine => L-Tryptophan. L-Serine + Indoleglycerol phosphate <=> L-Tryptophan + D-Glyceraldehyde 3-phosphate + H2O (R02722, EC 4.2.1.20). Catalysed by tryptophan synthase beta chain: trpB (GCM126_29040).
- 2-Phospho-D-glycerate <=> 3-Phospho-D-glycerate (R01518, EC 5.4.2.11). Catalysed by 2,3-bisphosphoglycerate-dependent phosphoglycerate mutase: gpmA (GCM126_07720).
